# External stimuli response > pathogen > pattern-triggered immunity (PTI) network > bacterial elicitor response > protein kinase (BSK1)

Organism: Lonicera japonica
Source: MapMan bin assignment (PLAZA 5.0)

Genes assigned to this bin (3):
- Lj4C12G7
- Lj4C804T9
- Lj9C404T2

Identifier: 26.9.1.1.2
Parent bin: External stimuli response > pathogen > pattern-triggered immunity (PTI) network > bacterial elicitor response
